Chorismate biosynthesis in Periweissella fabalis

Class: Metabolic intermediate biosynthesis. Proteins placed by automatic annotation (unreviewed entries).

Sub-pathway: chorismate from D-erythrose 4-phosphate and phosphoenolpyruvate
Step 4 of 7: shikimate dehydrogenase (NADP(+)) (EC 1.1.1.25). Genes: aroE (HF964_04620, A0A7X6S3K5)
  shikimate + NADP(+) = 3-dehydroshikimate + NADPH + H(+) [RHEA:17737]
Step 5 of 7: shikimate kinase (EC 2.7.1.71). Genes: aroK (HF964_01750, A0A7X6N0H8), aroK (HF964_04615, A0A7X6N1K0)
  shikimate + ATP = 3-phosphoshikimate + ADP + H(+) [RHEA:13121]
Step 6 of 7: 3-phosphoshikimate 1-carboxyvinyltransferase (EC 2.5.1.19). Genes: aroA (HF964_01740, A0A7X6N0I2), aroA (HF964_04610, A0A7X6N2U6)
  3-phosphoshikimate + phosphoenolpyruvate = 5-O-(1-carboxyvinyl)-3-phosphoshikimate + phosphate [RHEA:21256]
Step 7 of 7: chorismate synthase (EC 4.2.3.5). Genes: aroC (HF964_01760, A0A7X6N1T8), aroC (HF964_04605, A0A7X6N3R5)
  5-O-(1-carboxyvinyl)-3-phosphoshikimate = chorismate + phosphate [RHEA:21020]
